Organism: Planktosalinus lacus. Proteins placed by automatic annotation (unreviewed entries).

Sub-pathway: malonyl-CoA from acetyl-CoA
Step 1 of 1: biotin carboxylase (EC 6.3.4.14). Genes: accC (GCM10011312_01040, A0A8J2V3M5)
  N(6)-biotinyl-L-lysyl-[protein] + hydrogencarbonate + ATP = N(6)-carboxybiotinyl-L-lysyl-[protein] + ADP + phosphate + H(+) [RHEA:13501]
Step 1 of 1: acetyl-CoA carboxytransferase (EC 2.1.3.15). Genes: accD (GCM10011312_11120, A0A8J2V8R2), accA (GCM10011312_20770, A0A8J2VBD3)
  N(6)-carboxybiotinyl-L-lysyl-[protein] + acetyl-CoA = N(6)-biotinyl-L-lysyl-[protein] + malonyl-CoA [RHEA:54728]

Not placed at a step:
Other members. Genes: accC (GCM10011312_04450, A0A8J2V866)

Pathway: malonyl-CoA biosynthesis (lipid metabolism) in Planktosalinus lacus.
